Organism: Duncaniella dubosii. Proteins placed by automatic annotation (unreviewed entries).

Other members. Genes: E7747_09745 (A0A4P7W3P5)

Pathway: L-methionine biosynthesis via salvage pathway (amino-acid biosynthesis) in Duncaniella dubosii.
